Organism: Mycolicibacterium doricum. Proteins placed by automatic annotation (unreviewed entries).

Sub-pathway: (S)-tetrahydrodipicolinate from L-aspartate
Step 1 of 4: aspartate kinase (EC 2.7.2.4). Genes: AWC01_13725 (A0A1X1T397)
  L-aspartate + ATP = 4-phospho-L-aspartate + ADP [RHEA:23776]
Step 2 of 4: aspartate-semialdehyde dehydrogenase (EC 1.2.1.11). Genes: asd (AWC01_13720, A0A1X1T3C7)
  L-aspartate 4-semialdehyde + phosphate + NADP(+) = 4-phospho-L-aspartate + NADPH + H(+) [RHEA:24284]
Step 3 of 4: 4-hydroxy-tetrahydrodipicolinate synthase (EC 4.3.3.7). Genes: dapA (AWC01_11405, A0A1X1T7V5)
  L-aspartate 4-semialdehyde + pyruvate = (2S,4S)-4-hydroxy-2,3,4,5-tetrahydrodipicolinate + H2O + H(+) [RHEA:34171]
Step 4 of 4: 4-hydroxy-tetrahydrodipicolinate reductase (EC 1.17.1.8). Genes: dapB (AWC01_11450, A0A1X1T7W0)
  (S)-2,3,4,5-tetrahydrodipicolinate + NAD(+) + H2O = (2S,4S)-4-hydroxy-2,3,4,5-tetrahydrodipicolinate + NADH + H(+) [RHEA:35323]
  (S)-2,3,4,5-tetrahydrodipicolinate + NADP(+) + H2O = (2S,4S)-4-hydroxy-2,3,4,5-tetrahydrodipicolinate + NADPH + H(+) [RHEA:35331]

Sub-pathway: LL-2,6-diaminopimelate from (S)-tetrahydrodipicolinate (succinylase route)
Step 1 of 3: 2,3,4,5-tetrahydropyridine-2,6-dicarboxylate N-succinyltransferase (EC 2.3.1.117). Genes: dapD (AWC01_06705, A0A1X1TF48)
  (S)-2,3,4,5-tetrahydrodipicolinate + succinyl-CoA + H2O = (S)-2-succinylamino-6-oxoheptanedioate + CoA [RHEA:17325]

Sub-pathway: DL-2,6-diaminopimelate from LL-2,6-diaminopimelate
Step 1 of 1: diaminopimelate epimerase (EC 5.1.1.7). Genes: dapF (AWC01_11185, A0A1X1T7T5)
  (2S,6S)-2,6-diaminopimelate = meso-2,6-diaminopimelate [RHEA:15393]

Sub-pathway: L-lysine from DL-2,6-diaminopimelate
Step 1 of 1: diaminopimelate decarboxylase (EC 4.1.1.20). Genes: lysA (AWC01_04510, A0A1X1TIB2)
  meso-2,6-diaminopimelate + H(+) = L-lysine + CO2 [RHEA:15101]

Pathway: L-lysine biosynthesis via DAP pathway (amino-acid biosynthesis) in Mycolicibacterium doricum.
